Organism: Fusobacterium polymorphum. Proteins placed by automatic annotation (unreviewed entries).

Member: dTDP-4-dehydrorhamnose 3,5-epimerase (EC 5.1.3.13). Genes: rfbC (CBG50_12765, A0A1Z3CK67)
  dTDP-4-dehydro-6-deoxy-alpha-D-glucose = dTDP-4-dehydro-beta-L-rhamnose [RHEA:16969]
Other members. Genes: rfbD (CBG50_12770, A0A1Z3CK64)

Pathway: dTDP-L-rhamnose biosynthesis (carbohydrate biosynthesis) in Fusobacterium polymorphum.
